Fructose and mannose metabolism - Panicum hallii (Hall's panicgrass)
KEGG pathway phai00051
Organism: Panicum hallii (Hall's panicgrass) (Eukaryotes > Plants > Monocots > Grass family)
Genes are placed on KEGG's reference pathway by orthology. The organism may not use every step.
Class: Metabolism > Carbohydrate metabolism

GDP-Man biosynthesis, Man => GDP-Man (module M01015, complete in this genome)
1. D-Mannose => D-Mannose 6-phosphate. ATP + D-Mannose <=> ADP + D-Mannose 6-phosphate (R01326, EC 2.7.1.1). Catalysed by hexokinase: 112884127, 112887163, 112887914, 112892322, 112893194, 112893294, 112895612.
2. D-Mannose 6-phosphate <=> D-Mannose 1-phosphate (R01818, EC 5.4.2.8). Catalysed by phosphomannomutase: 112901689.
3. D-Mannose 1-phosphate => GDP-mannose. GTP + D-Mannose 1-phosphate <=> Diphosphate + GDP-mannose (R00885, EC 2.7.7.13). Catalysed by mannose-1-phosphate guanylyltransferase: 112877506, 112877766, 112894207.

GDP-L-Fuc biosynthesis, GDP-Man => GDP-L-Fuc (module M01016, complete in this genome)
1. GDP-mannose => GDP-4-dehydro-6-deoxy-D-mannose. GDP-mannose <=> GDP-4-dehydro-6-deoxy-D-mannose + H2O (R00888, EC 4.2.1.47). Catalysed by GDPmannose 4,6-dehydratase: 112889537.
2. GDP-4-dehydro-6-deoxy-D-mannose => GDP-L-fucose. GDP-L-fucose + NADP+ <=> GDP-4-dehydro-6-deoxy-D-mannose + NADPH + H+ (R05692, EC 1.1.1.271). Catalysed by GDP-L-fucose synthase: 112889407, 112889732.

Further reactions
D-Fructose 6-phosphate <=> D-Mannose 6-phosphate. D-Mannose 6-phosphate <=> D-Fructose 6-phosphate (R00772, EC 5.3.1.8). Catalysed by mannose-6-phosphate isomerase: 112893689, 112902007.
D-Fructose => D-Fructose 6-phosphate. ATP + D-Fructose <=> ADP + D-Fructose 6-phosphate (R00760, EC 2.7.1.1, 2.7.1.4). Catalysed by hexokinase: 112884127, 112887163, 112887914, 112892322, 112893194, 112893294, 112895612; fructokinase: 112890915, 112895132, 112897721.
D-Fructose 6-phosphate => D-Fructose 1,6-bisphosphate. ATP + D-Fructose 6-phosphate <=> ADP + D-Fructose 1,6-bisphosphate (R00756, EC 2.7.1.11). Catalysed by 6-phosphofructokinase 1: 112875464, 112883359, 112886841, 112887867, 112889000, 112891690, 112893212, 112896320, 112901556.
D-Fructose 1,6-bisphosphate => D-Fructose 6-phosphate. D-Fructose 1,6-bisphosphate + H2O <=> D-Fructose 6-phosphate + Orthophosphate (R00762, EC 3.1.3.11). Catalysed by fructose-1,6-bisphosphatase I: 112876168, 112887037, 112888845, 112892299.
D-Fructose 6-phosphate <=> D-Fructose 1,6-bisphosphate. Diphosphate + D-Fructose 6-phosphate <=> Orthophosphate + D-Fructose 1,6-bisphosphate (R00764, EC 2.7.1.90). Catalysed by diphosphate-dependent phosphofructokinase: 112880940, 112881832, 112890130, 112891081, 112895034, 112896566.
D-Fructose 1,6-bisphosphate <=> D-Glyceraldehyde 3-phosphate. D-Fructose 1,6-bisphosphate <=> Glycerone phosphate + D-Glyceraldehyde 3-phosphate (R01068, EC 4.1.2.13). Catalysed by fructose-bisphosphate aldolase, class I: 112884678, 112889976, 112891947, 112892934, 112895089, 112902406.
D-Glyceraldehyde 3-phosphate <=> Glycerone phosphate (R01015, EC 5.3.1.1). Catalysed by triosephosphate isomerase (TIM): 112881702, 112891697, 112895729.
beta-D-Fructose 2,6-bisphosphate => D-Fructose 6-phosphate. beta-D-Fructose 2,6-bisphosphate + H2O <=> D-Fructose 6-phosphate + Orthophosphate (R00763, EC 3.1.3.46). Catalysed by 6-phosphofructo-2-kinase / fructose-2,6-biphosphatase 3: 112884885.
D-Fructose 1-phosphate <=> Glycerone phosphate + D-Glyceraldehyde (R02568, EC 4.1.2.13). Catalysed by fructose-bisphosphate aldolase, class I: 112884678, 112889976, 112891947, 112892934, 112895089, 112902406.
beta-D-Fructose 2,6-bisphosphate => beta-D-Fructose 6-phosphate. beta-D-Fructose 2,6-bisphosphate + H2O <=> beta-D-Fructose 6-phosphate + Orthophosphate (R02731, EC 3.1.3.46). Catalysed by 6-phosphofructo-2-kinase / fructose-2,6-biphosphatase 3: 112884885.
1,4-beta-D-Mannan => D-Mannose. 1,4-beta-D-Mannan + (n-1) H2O <=> n D-Mannose (R01332, EC 3.2.1.78). Catalysed by mannan endo-1,4-beta-mannosidase: 112877864, 112886452, 112886656, 112889899, 112893997, 112894518, 112898935.
ADP-mannose => D-Mannose 1-phosphate. ADP-mannose + H2O <=> AMP + D-Mannose 1-phosphate (R02677, EC 3.6.1.21). Catalysed by ADP-sugar diphosphatase: 112888880.
D-Sorbitol <=> D-Fructose. D-Sorbitol + NAD+ <=> D-Fructose + NADH + H+ (R00875, EC 1.1.1.14). Catalysed by L-iditol 2-dehydrogenase: 112896924.
alpha-D-Glucose <=> D-Fructose (R00878, EC 5.3.1.5). Catalysed by xylose isomerase: 112882020.

Modules complete in this genome
Ascorbate biosynthesis, plants, fructose-6P => ascorbate (M00114)
GDP-L-Fuc biosynthesis, GDP-Man => GDP-L-Fuc (M01016)
GDP-Man biosynthesis, Man => GDP-Man (M01015)
GDP-Man biosynthesis, Fru-6P => GDP-Man (M01000)
